One subsystem of EMBL GEMs Legionella spiritensis Mt St Helens 9, a genome-scale metabolic model of Legionella spiritensis Mt St Helens 9: 4 reactions and 2 genes.
The model file names no subsystems; reactions are grouped by the subsystem or pathway that their identifiers have in BiGG, VMH, KEGG or MetaCyc, so a group may be only a fragment of its pathway.

reaction | equation | compartment | EC | gene rule | PMID
Nicotinate-mononucleotide adenylyltransferase | ATP + Deamino-NAD+ + L-Glutamine + H2O → AMP + L-Glutamate + H+ + NAD+ + Diphosphate | cytosol | 6.3.5.1 | WP_058483814.1 | -
Nicotinamide ribonucleotide phosphohydrolase | H2O + NMN → Phosphate + N Ribosylnicotinamide C11H15N2O5 | cytosol | 3.1.3.5 | WP_058482789.1 | -
Nicotinate D-ribonucleotide synthase (ATP) | ATP + Nicotinate D-ribonucleoside → ADP + H+ + Nicotinate D-ribonucleotide | cytosol | 2.7.1.173 | WP_058482789.1 | -
5'-nucleotidase | H2O + Nicotinate D-ribonucleotide → Phosphate + Nicotinate D-ribonucleoside | cytosol | 3.1.3.5 | - | -

Subsystem: NAD Metabolism